Organism: Oceaniovalibus guishaninsula JLT2003. Proteins placed by automatic annotation (unreviewed entries).

Member: tRNA (guanine(46)-N(7))-methyltransferase (EC 2.1.1.33). Genes: trmB (OCGS_0252, K2I9M3)
  guanosine(46) in tRNA + S-adenosyl-L-methionine = N(7)-methylguanosine(46) in tRNA + S-adenosyl-L-homocysteine [RHEA:42708]

Pathway: N(7)-methylguanine-tRNA biosynthesis (trna modification) in Oceaniovalibus guishaninsula JLT2003.
